A KEGG organism pathway
Organism: Chitiniphilus purpureus (Prokaryotes > Bacteria > Betaproteobacteria > Chitiniphilus)
Projected from a reference pathway through KEGG orthologs, so not all of it need apply to this organism.

## Reaction sequence 1
(1) Pyruvate => (S)-2-Acetolactate. (S)-2-Acetolactate + CO2 <=> 2 Pyruvate (R00226, EC 2.2.1.6). Catalysed by acetolactate synthase I/II/III large subunit: ilvB (N8I74_03645); acetolactate synthase I/III small subunit: ilvN (N8I74_03640).
(2) (S)-2-Acetolactate <=> 3-Hydroxy-3-methyl-2-oxobutanoic acid (R05071, EC 1.1.1.86). Catalysed by ketol-acid reductoisomerase: ilvC (N8I74_03635).
(3) 3-Hydroxy-3-methyl-2-oxobutanoic acid <=> (R)-2,3-Dihydroxy-3-methylbutanoate. (R)-2,3-Dihydroxy-3-methylbutanoate + NADP+ <=> 3-Hydroxy-3-methyl-2-oxobutanoic acid + NADPH + H+ (R04440, EC 1.1.1.86). Catalysed by ketol-acid reductoisomerase: ilvC.
- Alternative to steps 2-3: (S)-2-Acetolactate => (R)-2,3-Dihydroxy-3-methylbutanoate. (R)-2,3-Dihydroxy-3-methylbutanoate + NADP+ <=> (S)-2-Acetolactate + NADPH + H+ (R04439, EC 1.1.1.86). Catalysed by ketol-acid reductoisomerase: ilvC.
(4) (R)-2,3-Dihydroxy-3-methylbutanoate => 3-Methyl-2-oxobutanoic acid. (R)-2,3-Dihydroxy-3-methylbutanoate <=> 3-Methyl-2-oxobutanoic acid + H2O (R04441, EC 4.2.1.9). Catalysed by dihydroxy-acid dehydratase: ilvD (N8I74_05070).
(5) 3-Methyl-2-oxobutanoic acid => L-Valine. L-Valine + 2-Oxoglutarate <=> 3-Methyl-2-oxobutanoic acid + L-Glutamate (R01214, EC 2.6.1.42). Catalysed by branched-chain amino acid aminotransferase: N8I74_09560, N8I74_12480.
(6) New starting compound: 2-Oxobutanoate => (S)-2-Aceto-2-hydroxybutanoate. Pyruvate + 2-Oxobutanoate <=> (S)-2-Aceto-2-hydroxybutanoate + CO2 (R08648, EC 2.2.1.6). Catalysed by acetolactate synthase I/II/III large subunit: ilvB; acetolactate synthase I/III small subunit: ilvN.
(7) (S)-2-Aceto-2-hydroxybutanoate <=> (R)-3-Hydroxy-3-methyl-2-oxopentanoate (R05069, EC 1.1.1.86). Catalysed by ketol-acid reductoisomerase: ilvC.
(8) (R)-3-Hydroxy-3-methyl-2-oxopentanoate <=> (R)-2,3-Dihydroxy-3-methylpentanoate. (R)-2,3-Dihydroxy-3-methylpentanoate + NADP+ <=> (R)-3-Hydroxy-3-methyl-2-oxopentanoate + NADPH + H+ (R05068, EC 1.1.1.86). Catalysed by ketol-acid reductoisomerase: ilvC.
(9) (R)-2,3-Dihydroxy-3-methylpentanoate => (S)-3-Methyl-2-oxopentanoic acid. (R)-2,3-Dihydroxy-3-methylpentanoate <=> (S)-3-Methyl-2-oxopentanoic acid + H2O (R05070, EC 4.2.1.9). Catalysed by dihydroxy-acid dehydratase: ilvD.
(10) (S)-3-Methyl-2-oxopentanoic acid => L-Isoleucine. L-Isoleucine + 2-Oxoglutarate <=> (S)-3-Methyl-2-oxopentanoic acid + L-Glutamate (R02199, EC 2.6.1.42). Catalysed by branched-chain amino acid aminotransferase: N8I74_09560, N8I74_12480.

## Reaction sequence 2
(1) 3-Methyl-2-oxobutanoic acid + Acetyl-CoA => alpha-Isopropylmalate. alpha-Isopropylmalate + CoA <=> Acetyl-CoA + 3-Methyl-2-oxobutanoic acid + H2O (R01213, EC 2.3.3.13). Catalysed by 2-isopropylmalate synthase: N8I74_03605, leuA (N8I74_04400).
(2) alpha-Isopropylmalate <=> (2R,3S)-3-Isopropylmalate. alpha-Isopropylmalate <=> 2-Isopropylmaleate + H2O (R03968, EC 4.2.1.33). Catalysed by 3-isopropylmalate/(R)-2-methylmalate dehydratase large subunit: leuC (N8I74_11925); 3-isopropylmalate/(R)-2-methylmalate dehydratase small subunit: leuD (N8I74_11935). Then: (2R,3S)-3-Isopropylmalate <=> 2-Isopropylmaleate + H2O (R04001, EC 4.2.1.33). Catalysed by 3-isopropylmalate/(R)-2-methylmalate dehydratase large subunit: leuC; 3-isopropylmalate/(R)-2-methylmalate dehydratase small subunit: leuD.
(3) (2R,3S)-3-Isopropylmalate => 4-Methyl-2-oxopentanoate. (2R,3S)-3-Isopropylmalate + NAD+ <=> (2S)-2-Isopropyl-3-oxosuccinate + NADH + H+ (R04426, EC 1.1.1.85). Catalysed by 3-isopropylmalate dehydrogenase: leuB (N8I74_11945). Then: 4-Methyl-2-oxopentanoate + CO2 <=> (2S)-2-Isopropyl-3-oxosuccinate (R01652). Non-enzymatic.

## Reaction sequence 3 (genes listed for only part of it)
(1) Pyruvate => (R)-2-Methylmalate. Reaction R07399. No gene is listed for this step.
(2) (R)-2-Methylmalate => 2-Methylmaleate. (R)-2-Methylmalate <=> 2-Methylmaleate + H2O (R03896, EC 4.2.1.35). Catalysed by 3-isopropylmalate/(R)-2-methylmalate dehydratase large subunit: leuC; 3-isopropylmalate/(R)-2-methylmalate dehydratase small subunit: leuD.
(3) 2-Methylmaleate => D-erythro-3-Methylmalate. 2-Methylmaleate + H2O <=> D-erythro-3-Methylmalate (R03898, EC 4.2.1.35). Catalysed by 3-isopropylmalate/(R)-2-methylmalate dehydratase large subunit: leuC; 3-isopropylmalate/(R)-2-methylmalate dehydratase small subunit: leuD.
(4) D-erythro-3-Methylmalate => 2-Oxobutanoate. 2-Oxobutanoate + CO2 + NADH + H+ <=> D-erythro-3-Methylmalate + NAD+ (R00994, EC 1.1.1.85). Catalysed by 3-isopropylmalate dehydrogenase: leuB.

## Further reactions
- L-Threonine => 2-Oxobutanoate. L-Threonine <=> 2-Oxobutanoate + Ammonia (R00996, EC 4.3.1.19). Catalysed by threonine dehydratase: ilvA (N8I74_01635).
- 3-Methyl-2-oxobutanoic acid <=> L-Valine. L-Valine + Pyruvate <=> 3-Methyl-2-oxobutanoic acid + L-Alanine (R01215, EC 2.6.1.66). Catalysed by alanine-synthesizing transaminase: N8I74_07190.
- L-Leucine <=> 4-Methyl-2-oxopentanoate. L-Leucine + 2-Oxoglutarate <=> 4-Methyl-2-oxopentanoate + L-Glutamate (R01090, EC 2.6.1.42). Catalysed by branched-chain amino acid aminotransferase: N8I74_09560, N8I74_12480.

## Compounds on the reference map, across all species
Pyruvate; Acetyl-CoA; 2-Oxobutanoate; L-Leucine; 3-Methyl-2-oxobutanoic acid; L-Valine; L-Threonine; 4-Methyl-2-oxopentanoate; L-Isoleucine; (S)-3-Methyl-2-oxopentanoic acid; 2-Methylmaleate; alpha-Isopropylmalate; (R)-2-Methylmalate; 2-Isopropylmaleate; 3-Hydroxy-3-methyl-2-oxobutanoic acid; (2S)-2-Isopropyl-3-oxosuccinate; (R)-2,3-Dihydroxy-3-methylbutanoate; (2R,3S)-3-Isopropylmalate; (S)-2-Aceto-2-hydroxybutanoate; (R)-2,3-Dihydroxy-3-methylpentanoate; (S)-2-Acetolactate; D-erythro-3-Methylmalate; (R)-3-Hydroxy-3-methyl-2-oxopentanoate

Name of this pathway: Valine, leucine and isoleucine biosynthesis - Chitiniphilus purpureus
KEGG pathway chic00290
Class: Metabolism > Amino acid metabolism

## Modules complete in this genome
- Valine/isoleucine biosynthesis, pyruvate => valine / 2-oxobutanoate => isoleucine (M00019)
- Isoleucine biosynthesis, threonine => 2-oxobutanoate => isoleucine (M00570)
- Leucine biosynthesis, 2-oxoisovalerate => 2-oxoisocaproate (M00432)

## Related pathways
- Glycine, serine and threonine metabolism; Valine, leucine and isoleucine degradation; Pyruvate metabolism
